One subsystem of AGORA2 Muribaculum intestinale YL27, a genome-scale metabolic model of Muribaculum intestinale YL27, version 2.01: 4 reactions and 3 genes.
Reactions are grouped by the subsystem they have in other AGORA2 strains.

reaction | equation | compartment | EC | gene rule | PMID
Adenine Phosphoribosyltransferase | Adenine + 5-Phospho-alpha-D-ribose 1-diphosphate -> AMP + Diphosphate | cytoplasm | 2.4.2.7, 2.4.2.8 | ADH68_RS05845 | -
Guanine Phosphoribosyltransferase | Guanine + 5-Phospho-alpha-D-ribose 1-diphosphate -> GMP + Diphosphate | cytoplasm | 2.4.2.22, 2.4.2.7, 2.4.2.8 | ADH68_RS10055 | -
Hypoxanthine Phosphoribosyltransferase (Hypoxanthine) | Hypoxanthine + 5-Phospho-alpha-D-ribose 1-diphosphate -> IMP + Diphosphate | cytoplasm | 2.4.2.8 | ADH68_RS10055 | -
uracil phosphoribosyltransferase | 5-Phospho-alpha-D-ribose 1-diphosphate + uracil -> Diphosphate + UMP | cytoplasm | 2.4.2.9 | ADH68_RS05920 and unknown gene | -

Genes: ADH68_RS05845, ADH68_RS10055, ADH68_RS05920

Subsystem: Nucleotide salvage pathway